Pathway: Glycosylphosphatidylinositol (GPI)-anchor biosynthesis - Loa loa (eye worm)
KEGG pathway loa00563
Organism: Loa loa (eye worm) (Eukaryotes > Animals > other Ecdysozoa > Nematodes)
Derived from the reference map by orthology, which does not show that the pathway is active here.
Class: Metabolism > Glycan biosynthesis and metabolism

## GPI-anchor remodeling (module M00983, complete in this genome)
1. C22970 => C22971. C22970 + H2O <=> C22971 + Hexadecanoic acid (R13398, EC 3.-.-.-). Catalysed by GPI inositol-deacylase: LOAG_04273.
2. C22971 => C22963. C22971 + H2O <=> C22963 + Ethanolamine phosphate (R13399, EC 3.1.-.-). Catalysed by ethanolamine phosphate phosphodiesterase: LOAG_10429.
3. C22963 => C22964. C22963 + H2O <=> C22964 + Unsaturated fatty acid (R13394, EC 3.1.1.-). Catalysed by post-GPI attachment to proteins factor 3: LOAG_02384.
4. C22964 => C22965. C22964 + Stearoyl-CoA <=> C22965 + CoA (R13396, EC 2.3.1.-). Catalysed by post-GPI attachment to proteins factor 2: LOAG_00567, LOAG_10622, LOAG_13042, LOAG_16855, LOAG_18627.

## GPI-anchor biosynthesis, core oligosaccharide (module M00065, partly present)
1. 1-Phosphatidyl-D-myo-inositol => (GlcNAc)1 (Ino-P)1. UDP-N-acetyl-D-glucosamine + 1-Phosphatidyl-D-myo-inositol <=> UDP + G00143 (R05916, EC 2.4.1.198). Catalysed by phosphatidylinositol N-acetylglucosaminyltransferase subunit A: LOAG_00914; phosphatidylinositol N-acetylglucosaminyltransferase subunit C: LOAG_02980; phosphatidylinositol N-acetylglucosaminyltransferase subunit Q: LOAG_00235; phosphatidylinositol N-acetylglucosaminyltransferase subunit P: LOAG_08776.
2. (GlcNAc)1 (Ino-P)1 => (GlcN)1 (Ino-P)1. G00143 + H2O <=> G00144 + Acetate (R05917, EC 3.5.1.89). Catalysed by N-acetylglucosaminylphosphatidylinositol deacetylase: LOAG_01808.
3. (GlcN)1 (Ino-P)1 => (GlcN)1 (Ino(acyl)-P)1. G00144 + Palmitoyl-CoA <=> G00145 + CoA (R05918, EC 2.3.-.-). Catalysed by glucosaminylphosphatidylinositol acyltransferase: LOAG_03679.
4. (GlcN)1 (Ino(acyl)-P)1 => (GlcN)1 (Ino(acyl)-P)1 (Man)1. Dolichyl phosphate D-mannose + G00145 <=> Dolichyl phosphate + G00146 (R05919, EC 2.4.1.-). Catalysed by GPI mannosyltransferase 1 subunit M: LOAG_17677; GPI mannosyltransferase 1 subunit X: LOAG_07568.
5. (GlcN)1 (Ino(acyl)-P)1 (Man)1 <=> (GlcN)1 (Ino(acyl)-P)1 (Man)2. G00146 + Dolichyl phosphate D-mannose <=> G13128 + Dolichyl phosphate (R12350, EC 2.4.1.-). Catalysed by GPI mannosyltransferase 2: LOAG_10750.
6. (GlcN)1 (Ino(acyl)-P)1 (Man)2 <=> (GlcN)1 (Ino(acyl)-P)1 (Man)2 (EtN)1 (P)1. G13128 + Phosphatidylethanolamine <=> G00148 + 1,2-Diacyl-sn-glycerol (R12351, EC 2.7.-.-). Catalysed by GPI ethanolamine phosphate transferase 1: LOAG_08601.
7. (GlcN)1 (Ino(acyl)-P)1 (Man)2 (EtN)1 (P)1 => (GlcN)1 (Ino(acyl)-P)1 (Man)3 (EtN)1 (P)1. Reaction R05922. No gene is listed for this step.
8. (GlcN)1 (Ino(acyl)-P)1 (Man)3 (EtN)1 (P)1 => (GlcN)1 (Ino(acyl)-P)1 (Man)3 (EtN)2 (P)2. Phosphatidylethanolamine + G00149 <=> 1,2-Diacyl-sn-glycerol + G13044 (R08107, EC 2.7.-.-). Catalysed by GPI ethanolamine phosphate transferase 2/3 subunit F: LOAG_02633; GPI ethanolamine phosphate transferase 3 subunit O: LOAG_03903.
9. (GlcN)1 (Ino(acyl)-P)1 (Man)3 (EtN)2 (P)2 => (GlcN)1 (Ino(acyl)-P)1 (Man)3 (EtN)3 (P)3. Phosphatidylethanolamine + G13044 <=> 1,2-Diacyl-sn-glycerol + G13152 (R12702, EC 2.7.-.-). Catalysed by GPI ethanolamine phosphate transferase 2/3 subunit F: LOAG_02633; ethanolamine phosphate transferase 2 subunit G: LOAG_17615.

## Further reactions
- (GlcN)1 (Ino(acyl)-P)1 (Man)4 (EtN)1 (P)1 + Phosphatidylethanolamine => (GlcN)1 (Ino(acyl)-P)1 (Man)4 (EtN)2 (P)2. Phosphatidylethanolamine + G00140 <=> 1,2-Diacyl-sn-glycerol + G00141 (R05923, EC 2.7.-.-). Catalysed by GPI ethanolamine phosphate transferase 2/3 subunit F: LOAG_02633; GPI ethanolamine phosphate transferase 3 subunit O: LOAG_03903.
- (GlcN)1 (Ino(acyl)-P)1 (Man)4 (EtN)2 (P)2 + Phosphatidylethanolamine => (GlcN)1 (Ino(acyl)-P)1 (Man)4 (EtN)3 (P)3. Phosphatidylethanolamine + G00141 <=> 1,2-Diacyl-sn-glycerol + G00151 (R05924, EC 2.7.-.-). Catalysed by GPI ethanolamine phosphate transferase 2/3 subunit F: LOAG_02633; ethanolamine phosphate transferase 2 subunit G: LOAG_17615.
- C22972 => Hexadecanoic acid + C22966. C22972 + H2O <=> C22966 + Hexadecanoic acid (R12687, EC 3.-.-.-). Catalysed by GPI inositol-deacylase: LOAG_04273.
- C22966 => C22967. C22966 + H2O <=> C22967 + Unsaturated fatty acid (R13395, EC 3.1.1.-). Catalysed by post-GPI attachment to proteins factor 3: LOAG_02384.

## Other genes on the map
- LOAG_17850: hypothetical protein [K05289]
- LOAG_06136: hypothetical protein [K05290]
- LOAG_00150: hypothetical protein [K05291]
- LOAG_18855: GPI transamidase component PIG-T [K05292]
- LOAG_06169: hypothetical protein [K05293]

## Modules complete in this genome
- GPI-anchor remodeling (M00983)
